# Extracellular superoxide dismutase [Cu-Zn] (Copper chaperone for superoxide dismutase, Ccs, UniProt Q9WU84)

Organism: Mus musculus
Copies in the complex: 4

## Reactions catalysed
2 Superoxide + 2 Hydrogen Ion => Oxygen + Hydrogen peroxide

## Function
Delivers copper to copper zinc superoxide dismutase (SOD1).